Organism: Lolium perenne
Source: MapMan bin assignment (PLAZA 5.0)

Protein kinase (2):
V3.Lp_chr3_0G8392 V3.Lp_chr4_0G4906

Protein kinase (8):
V3.Lp_chr2_0G11318, V3.Lp_chr4_0G3968, V3.Lp_chr4_0G3966, V3.Lp_chr5_0G768, V3.Lp_chr3_0G17278, V3.Lp_chr3_0G8090, V3.Lp_chr3_0G19564, V3.Lp_chr4_0G3970

Protein kinase (1):
V3.Lp_chr2_0G3998

MapMan bin: Chromatin organisation > post-translational histone modification > histone phosphorylation
Identifier: 12.3.5
Parent bin: Chromatin organisation > post-translational histone modification
Child terms with annotated genes: Chromatin organisation > post-translational histone modification > histone phosphorylation > protein kinase (AURORA) (2); Chromatin organisation > post-translational histone modification > histone phosphorylation > protein kinase (MLK) (8); Chromatin organisation > post-translational histone modification > histone phosphorylation > protein kinase (Haspin) (1)
